AGORA2 Gemella morbillorum M424: Pentose and glucuronate interconversions
Organism: Gemella morbillorum M424
5 reactions and 4 genes.
Reactions are grouped by the subsystem they have in other AGORA2 strains.

1. L-arabinose isomerase (ARAI), EC 5.3.1.4
   L-arabinose <=> L-Ribulose  (cytoplasm)
   Genes: g.2334.peg.752

2. ATP:D-ribulose-5-phosphate 1-phosphotransferase (PRKIN), EC 2.7.1.19
   ATP + D-ribulose 5-phosphate(2-) <=> ADP + H+ + D-Ribulose 1,5-bisphosphate  (cytoplasm)
   Genes: g.2334.peg.1218

3. L-ribulose-5-phosphate 3-epimerase (RB5PE)
   L-Ribulose 5-phosphate <=> L-Xylulose 5-phosphate  (cytoplasm)
   Genes: 562982.3.83_38.peg

4. L-ribulose-phosphate 4-epimerase (RBP4E), EC 5.1.3.4
   L-Ribulose 5-phosphate <=> D-xylulose 5-phosphate(2-)  (cytoplasm)

5. xylose isomerase (XYLI1), EC 5.3.1.5
   aldehydo-D-xylose <=> D-xylulose  (cytoplasm)
   Genes: g.2334.peg.1351